Pathway: Vancomycin resistance - Corynebacterium phocae
KEGG pathway cpho01502
Organism: Corynebacterium phocae (Prokaryotes > Bacteria > Actinomycetota > Corynebacterium)
Projected from a reference pathway through KEGG orthologs, so not all of it need apply to this organism.
Class: Human Diseases > Drug resistance: antimicrobial

[Genes]
- CPHO_06640: D-alanine--D-alanine ligase [K01921; EC 6.3.2.4]
- CPHO_10175: alanine racemase [K01775; EC 5.1.1.1]
- CPHO_04225: UDP-N-acetylmuramoyl-tripeptide--D-alanyl-D-alanine ligase [K01929; EC 6.3.2.10]
- CPHO_04230: phospho-N-acetylmuramoyl-pentapeptide-transferase [K01000; EC 2.7.8.13]
- CPHO_04245: UDP-diphospho-muramoylpentapeptide beta-N-acetylglucosaminyltransferase [K02563; EC 2.4.1.227]
